# Hedgehog signaling pathway - fly - Dipodomys spectabilis (banner-tailed kangaroo rat)
KEGG pathway dsp04341
Organism: Dipodomys spectabilis (banner-tailed kangaroo rat) (Eukaryotes > Animals > Mammals > Rodents)
Projected from a reference pathway through KEGG orthologs, so not all of it need apply to this organism.
Class: Environmental Information Processing > Signal transduction

Interactions and regulation (reference wiring, genes placed by orthology)
  Ptch1 inhibits Smo.
  Smurf1/Smurf2 activates Ptch1.
  Stk36 inhibits Sufu.
  Grk6/Grk4/Grk5 activates Smo by phosphorylation.
  Prkacb/Prkaca activates Smo by phosphorylation.
  Csnk1a1 group (Csnk1a1, Csnk1g3, Csnk1g1, Csnk1g2, 122113719 [CSNK1A], 122113956 [CSNK1A], 122121043 [CSNK1A], 122119159 [CSNK1E]) activates Smo by phosphorylation.

Genes
  Gsk3b (122096813): glycogen synthase kinase-3 beta [K03083; EC 2.7.11.26]
  122112677: S-phase kinase-associated protein 1-like [K03094]
  Skp1 (122115441): S-phase kinase-associated protein 1 [K03094]
  Cul1 (122105888): cullin-1 [K03347]
  Fbxw11 (122101862): F-box/WD repeat-containing protein 11 isoform X1 [K03362]
  Btrc (122115762): F-box/WD repeat-containing protein 1A isoform X1 [K03362]
  Rbx1 (122123619): E3 ubiquitin-protein ligase RBX1 [K03868; EC 2.3.2.32]
  Cul3 (122107347): cullin-3 isoform X1 [K03869]
  Prkacb (122104508): cAMP-dependent protein kinase catalytic subunit beta isoform X1 [K04345; EC 2.7.11.11]
  Prkaca (122119798): cAMP-dependent protein kinase catalytic subunit alpha isoform X1 [K04345; EC 2.7.11.11]
  Bmp4 (122110043): bone morphogenetic protein 4 isoform X1 [K04662]
  Smurf1 (122113841): E3 ubiquitin-protein ligase SMURF1 isoform X1 [K04678; EC 2.3.2.26]
  Smurf2 (122128374): E3 ubiquitin-protein ligase SMURF2 [K04678; EC 2.3.2.26]
  Ptch1 (122113824): patched 1 [K06225]
  Smo (122121798): smoothened [K06226]
  Stk36 (122107570): serine/threonine-protein kinase 36 isoform X1 [K06228; EC 2.7.11.1]
  Sufu (122116016): suppressor of fused homolog isoform X1 [K06229]
  Grk6 (122096515): G protein-coupled receptor kinase 6 isoform X1 [K08291; EC 2.7.11.16]
  Grk4 (122100679): G protein-coupled receptor kinase 4 isoform X1 [K08291; EC 2.7.11.16]
  Grk5 (122126856): G protein-coupled receptor kinase 5 [K08291; EC 2.7.11.16]
  122113719: casein kinase I-like [K08957; EC 2.7.11.1]
  122113956: casein kinase I-like [K08957; EC 2.7.11.1]
  Csnk1a1 (122118200): casein kinase I isoform X1 [K08957; EC 2.7.11.1]
  122121043: casein kinase I-like isoform X1 [K08957; EC 2.7.11.1]
  Csnk1g3 (122103739): casein kinase I isoform X1 [K08958; EC 2.7.11.1]
  Csnk1g1 (122114502): casein kinase I [K08958; EC 2.7.11.1]
  Csnk1g2 (122122744): casein kinase I [K08958; EC 2.7.11.1]
  122119159: casein kinase I isoform X1 [K08960; EC 2.7.11.1]
  En2 (122105943): homeobox protein engrailed-2 [K09319]
  En1 (122112469): homeobox protein engrailed-1 isoform X1 [K09319]
  Spop (122103281): speckle-type POZ protein [K10523]
  Spopl (122110769): speckle-type POZ protein [K10523]
  Hhat (122109524): protein-cysteine N-palmitoyltransferase HHAT [K24678; EC 2.3.1.-]
  Disp1 (122109445): protein dispatched homolog 1 isoform X1 [K24680]
